Organism: Rattus norvegicus (translated from human by orthology)

Regulation collected from pathway and interaction resources:
1. A6HND0 activates [this gene product] [CellChatDB, CellPhoneDB, CellTalkDB, EMBRACE, Fantom5, HINT, HPMR, HPRD, Ramilowski2015, SIGNOR, STRING, Wang, connectomeDB2020, iTALK; PMID 1273221212732210, 12732212, 22318735]
2. Dapk3 (Death-associated protein kinase 3) acts on [this gene product] [PhosphoPoint, SPIKE; PMID 12917339]
3. F2rl2 activates [this gene product] [HPRD, Wang; PMID 10766244]
4. Signalling regulators without a cited paper, each activates [this gene product]: A6I5Q9, A6IF24, A6IF30, LOC102554637, Plg, Prss1, Prss2, Try10, Try5 [CellChatDB, Wang]; Ctsg [CellChatDB, CellPhoneDB, Wang]; Sqstm1 [Wang]
5. Gata2 (Endothelial transcription factor GATA-2) induces transcription of [this gene product] [ORegAnno, DoRothEA confidence D; PMID 22951020]

Target: A6K9M2
Identifier: A6K9M2